Glycogen biosynthesis in Flavobacterium petrolei

Class: Glycan biosynthesis. Proteins placed by automatic annotation (unreviewed entries).

Member: starch synthase (EC 2.4.1.21). Genes: glgA (DR871_008550, A0A482TWI2)
  [(1->4)-alpha-D-glucosyl](n) + ADP-alpha-D-glucose = [(1->4)-alpha-D-glucosyl](n+1) + ADP + H(+) [RHEA:18189]
Other members. Genes: glgB (DR871_008540, A0A482U0I8)
